Organism: Solanum tuberosum
Source: MapMan bin assignment (Mercator4 v7, UniTato)

Genes assigned to this bin (1):
- Soltu.DM.05G004540

MapMan bin: RNA biosynthesis > RNA polymerase III-dependent transcription > regulatory protein *(MAF1)
Identifier: 14.4.7
Parent bin: RNA biosynthesis > RNA polymerase III-dependent transcription
